SLC12A3: predicted functional interactions
Reactome functional interaction network. Organism: Homo sapiens.

SLC12A3 has a predicted functional interaction (classifier score) with BSND (0.88), CLCNKB (0.88), SLC12A1 (0.89), SLC12A7 (0.90).